Organism: Chenopodium quinoa
Source: MapMan bin assignment (MapMan store resource 546)

Genes assigned to this bin (2):
- aur62036591-ra
- aur62031174-ra

MapMan bin: Protein biosynthesis > organelle machinery > plastidial ribosome biogenesis > large ribosomal subunit proteome > component bL34c
Identifier: 17.6.2.2.29
Parent bin: Protein biosynthesis > organelle machinery > plastidial ribosome biogenesis > large ribosomal subunit proteome
